A KEGG organism pathway
Organism: Methylocella tundrae (Prokaryotes > Bacteria > Alphaproteobacteria > Methylocella)
The steps and any description are KEGG's general ones. This genome's genes are matched to them by orthology.

## Reaction sequence 1
Step 1: Glycine => L-Serine. 5,10-Methylenetetrahydrofolate + Glycine + H2O <=> Tetrahydrofolate + L-Serine (R00945, EC 2.1.2.1). Catalysed by glycine hydroxymethyltransferase: glyA (MTUNDRAET4_2022).
Step 2: L-Serine => Hydroxypyruvate. L-Serine + Glyoxylate <=> Hydroxypyruvate + Glycine (R00588, EC 2.6.1.45). Catalysed by alanine-glyoxylate transaminase / serine-glyoxylate transaminase / serine-pyruvate transaminase: sgaA (MTUNDRAET4_3408).
Step 3: Hydroxypyruvate => D-Glycerate. D-Glycerate + NAD+ <=> Hydroxypyruvate + NADH + H+ (R01388, EC 1.1.1.29). Catalysed by glycerate dehydrogenase: hprA (MTUNDRAET4_3409).
Step 4: D-Glycerate => 2-Phospho-D-glycerate. D-Glycerate + ATP <=> 2-Phospho-D-glycerate + ADP (R08572, EC 2.7.1.165). Catalysed by glycerate 2-kinase: ttuD (MTUNDRAET4_3407).
Step 5: 2-Phospho-D-glycerate <=> Phosphoenolpyruvate. 2-Phospho-D-glycerate <=> Phosphoenolpyruvate + H2O (R00658, EC 4.2.1.11). Catalysed by enolase 1/2/3: eno (MTUNDRAET4_0351.1), eno (MTUNDRAET4_1104).
Step 6: Phosphoenolpyruvate => Oxaloacetate. Orthophosphate + Oxaloacetate <=> H2O + Phosphoenolpyruvate + CO2 (R00345, EC 4.1.1.31). Catalysed by phosphoenolpyruvate carboxylase: ppc (MTUNDRAET4_3197), ppc (MTUNDRAET4_3403).
Step 7: Oxaloacetate => (S)-Malate. (S)-Malate + NAD+ <=> Oxaloacetate + NADH + H+ (R00342, EC 1.1.1.37). Catalysed by malate dehydrogenase: mdh (MTUNDRAET4_2952).
Step 8: (S)-Malate => L-Malyl-CoA. ATP + (S)-Malate + CoA <=> ADP + Orthophosphate + L-Malyl-CoA (R01256, EC 6.2.1.9). Catalysed by malate-CoA ligase subunit alpha: MTUNDRAET4_3404; malate-CoA ligase subunit beta: mtkA (MTUNDRAET4_3406).
Step 9: L-Malyl-CoA => Glyoxylate. L-Malyl-CoA <=> Acetyl-CoA + Glyoxylate (R00473, EC 4.1.3.24). Catalysed by malyl-CoA/(S)-citramalyl-CoA lyase: mcl (MTUNDRAET4_3402).
Step 10: Glyoxylate => Glycine. Reaction R00588 (sgaA), as in step 2 of reaction sequence 1.

## Reaction sequence 2
Step 1: 3-Phospho-D-glycerate => 3-Phosphonooxypyruvate. 3-Phospho-D-glycerate + NAD+ <=> 3-Phosphonooxypyruvate + NADH + H+ (R01513, EC 1.1.1.95). Catalysed by D-3-phosphoglycerate dehydrogenase / 2-oxoglutarate reductase: serA (MTUNDRAET4_1684).
Step 2: 3-Phosphonooxypyruvate => O-Phospho-L-serine. O-Phospho-L-serine + 2-Oxoglutarate <=> 3-Phosphonooxypyruvate + L-Glutamate (R04173, EC 2.6.1.52). Catalysed by phosphoserine aminotransferase: serC (MTUNDRAET4_1685), serC (MTUNDRAET4_2129).
Step 3: O-Phospho-L-serine => L-Serine. O-Phospho-L-serine + H2O <=> L-Serine + Orthophosphate (R00582, EC 3.1.3.3). Catalysed by phosphoserine phosphatase: serB (MTUNDRAET4_1683).

## Reaction sequence 3
Step 1: Methane => Methanol. Methane + Oxygen + NADH + H+ <=> Methanol + NAD+ + H2O (R01142, EC 1.14.13.25). Catalysed by methane monooxygenase component A alpha chain: mmoX (MTUNDRAET4_1703); methane monooxygenase component A beta chain: mmoY (MTUNDRAET4_1702); methane monooxygenase component A gamma chain: mmoZ (MTUNDRAET4_1700); methane monooxygenase regulatory protein B: mmoB (MTUNDRAET4_1701); methane monooxygenase component C: mmoC (MTUNDRAET4_1698); methane monooxygenase component D: mmoD (MTUNDRAET4_1699).
Step 2: Methanol => Formaldehyde. Methanol + 2 Ferricytochrome cL <=> Formaldehyde + 2 Ferrocytochrome cL + 2 H+ (R01146, EC 1.1.2.10, 1.1.2.7). Catalysed by methanol dehydrogenase (cytochrome c) subunit 1: mxaF (MTUNDRAET4_1612); methanol dehydrogenase (cytochrome c) subunit 2: mxaI (MTUNDRAET4_1609); lanthanide-dependent methanol dehydrogenase: xoxF3 (MTUNDRAET4_0121.1), xoxF1 (MTUNDRAET4_1637), xoxF5 (MTUNDRAET4_3562), xoxF5-2 (MTUNDRAET4_3771).

## Reaction sequence 4 (genes listed for only part of it)
Step 1: D-Glyceraldehyde 3-phosphate => (5-Formylfuran-3-yl)methyl phosphate. (5-Formylfuran-3-yl)methyl phosphate + Orthophosphate + 2 H2O <=> 2 D-Glyceraldehyde 3-phosphate (R10935, EC 4.2.3.153). Catalysed by (5-formylfuran-3-yl)methyl phosphate synthase: MTUNDRAET4_2732.
Step 2: (5-Formylfuran-3-yl)methyl phosphate => [5-(Aminomethyl)furan-3-yl]methyl phosphate. Reaction R11038. No gene is listed for this step.
Step 3: [5-(Aminomethyl)furan-3-yl]methyl phosphate => [5-(Aminomethyl)furan-3-yl]methyl diphosphate. [5-(Aminomethyl)furan-3-yl]methyl phosphate + ATP <=> [5-(Aminomethyl)furan-3-yl]methyl diphosphate + ADP (R11039, EC 2.7.4.31). Catalysed by 5-(aminomethyl)-3-furanmethanol phosphate kinase: MTUNDRAET4_2731.
Step 4: New starting compound: L-Tyrosine => Tyramine. Reaction R00736. No gene is listed for this step.
Step 5: Tyramine => gamma-Glutamyltyramine. Reaction R10902. No gene is listed for this step.
Step 6: [5-(Aminomethyl)furan-3-yl]methyl diphosphate + gamma-Glutamyltyramine => (4-{4-[2-(gamma-L-Glutamylamino)ethyl]phenoxymethyl}furan-2-yl)methanamine. [5-(Aminomethyl)furan-3-yl]methyl diphosphate + gamma-Glutamyltyramine <=> (4-{4-[2-(gamma-L-Glutamylamino)ethyl]phenoxymethyl}furan-2-yl)methanamine + Diphosphate (R11040, EC 2.5.1.131). Catalysed by (4-(4-[2-(gamma-L-glutamylamino)ethyl]phenoxymethyl)furan-2-yl)methanamine synthase: MTUNDRAET4_2728.

## Reaction sequence 5 (genes listed for only part of it)
Step 1: Formaldehyde => Glycerone. Reaction R01440. No gene is listed for this step.
Step 2: Glycerone => Glycerone phosphate. Reaction R01011. No gene is listed for this step.
Step 3: Glycerone phosphate <=> D-Fructose 1,6-bisphosphate. D-Fructose 1,6-bisphosphate <=> Glycerone phosphate + D-Glyceraldehyde 3-phosphate (R01068, EC 4.1.2.13). Catalysed by fructose-bisphosphate aldolase, class II: cfxB (MTUNDRAET4_0603); fructose-bisphosphate aldolase, class I: MTUNDRAET4_4259.
Step 4: D-Fructose 1,6-bisphosphate => D-Fructose 6-phosphate. D-Fructose 1,6-bisphosphate + H2O <=> D-Fructose 6-phosphate + Orthophosphate (R00762, EC 3.1.3.11). Catalysed by fructose-1,6-bisphosphatase I: fbp (MTUNDRAET4_0607).

## Further reactions
  CO2 => Formylmethanofuran. Formylmethanofuran + 2 Oxidized ferredoxin + H2O <=> Methanofuran + 2 Reduced ferredoxin + CO2 + 2 H+ (R03015, EC 1.2.7.12). Catalysed by formylmethanofuran dehydrogenase subunit A: fhcA (MTUNDRAET4_2738); formylmethanofuran dehydrogenase subunit B: MTUNDRAET4_2737; formylmethanofuran dehydrogenase subunit C: fhcC (MTUNDRAET4_2740).
  Formylmethanofuran => 5-Formyl-5,6,7,8-tetrahydromethanopterin. Formylmethanofuran + 5,6,7,8-Tetrahydromethanopterin <=> Methanofuran + 5-Formyl-5,6,7,8-tetrahydromethanopterin (R03390, EC 2.3.1.101). Catalysed by formylmethanofuran--tetrahydromethanopterin N-formyltransferase: ffsA (MTUNDRAET4_2739).
  5-Formyl-5,6,7,8-tetrahydromethanopterin <=> 5,10-Methenyltetrahydromethanopterin. 5,10-Methenyltetrahydromethanopterin + H2O <=> 5-Formyl-5,6,7,8-tetrahydromethanopterin + H+ (R03464, EC 3.5.4.27). Catalysed by methenyltetrahydromethanopterin cyclohydrolase: mch (MTUNDRAET4_2723).
  Acetate <=> Acetyl phosphate. ATP + Acetate <=> ADP + Acetyl phosphate (R00315, EC 2.7.2.1). Catalysed by acetate kinase: ackA (MTUNDRAET4_2344).
  Acetyl phosphate <=> Acetyl-CoA. Acetyl-CoA + Orthophosphate <=> CoA + Acetyl phosphate (R00230, EC 2.3.1.8). Catalysed by phosphate acetyltransferase: MTUNDRAET4_3195.
  Acetate <=> Acetyl-CoA. ATP + Acetate + CoA <=> AMP + Diphosphate + Acetyl-CoA (R00235, EC 6.2.1.1). Catalysed by acetyl-CoA synthetase: acs (MTUNDRAET4_0569), acsA (MTUNDRAET4_4240).
  (2R)-3-Sulfolactate => 3-Sulfopyruvate. (2R)-3-Sulfolactate + NAD+ <=> 3-Sulfopyruvate + NADH + H+ (R07136, EC 1.1.1.37). Catalysed by malate dehydrogenase: mdh.
  D-Fructose 6-phosphate => D-Fructose 1,6-bisphosphate. ATP + D-Fructose 6-phosphate <=> ADP + D-Fructose 1,6-bisphosphate (R00756, EC 2.7.1.11). Catalysed by 6-phosphofructokinase 2: pfkB (MTUNDRAET4_4260).
  L-Serine => 5,10-Methylenetetrahydromethanopterin. L-Serine + 5,6,7,8-Tetrahydromethanopterin <=> 5,10-Methylenetetrahydromethanopterin + Glycine + H2O (R09099, EC 2.1.2.1). Catalysed by glycine hydroxymethyltransferase: glyA.
  5,10-Methylenetetrahydromethanopterin => 5,10-Methenyltetrahydromethanopterin. 5,10-Methylenetetrahydromethanopterin + NADP+ <=> 5,10-Methenyltetrahydromethanopterin + NADPH (R08059, EC 1.5.1.-). Catalysed by methylene-tetrahydromethanopterin dehydrogenase: mtdB (MTUNDRAET4_2721).
  2-Phospho-D-glycerate <=> 3-Phospho-D-glycerate (R01518, EC 5.4.2.11). Catalysed by 2,3-bisphosphoglycerate-dependent phosphoglycerate mutase: gpmA (MTUNDRAET4_0347); 2,3-bisphosphoglycerate-dependent phosphoglycerate mutase: MTUNDRAET4_2774.
  Formate => CO2. Formate + NAD+ <=> H+ + CO2 + NADH (R00519, EC 1.17.1.9). Catalysed by formate dehydrogenase: MTUNDRAET4_0268; formate dehydrogenase major subunit: fdnG (MTUNDRAET4_1905), MTUNDRAET4_1906, MTUNDRAET4_2295, MTUNDRAET4_2296; formate dehydrogenase iron-sulfur subunit: MTUNDRAET4_2297; formate dehydrogenase subunit delta: MTUNDRAET4_2293.
  Formylmethanofuran => Formate. Formylmethanofuran + H2O <=> Formate + Methanofuran (R08060, EC 1.2.7.12). Catalysed by formylmethanofuran dehydrogenase subunit A: fhcA; formylmethanofuran dehydrogenase subunit B: MTUNDRAET4_2737; formylmethanofuran dehydrogenase subunit C: fhcC.
  Pyruvate => Phosphoenolpyruvate. ATP + Pyruvate + H2O <=> AMP + Phosphoenolpyruvate + Orthophosphate (R00199, EC 2.7.9.2). Catalysed by pyruvate, water dikinase: MTUNDRAET4_3096, ppsA (MTUNDRAET4_4253).
  5,6,7,8-Tetrahydromethanopterin + Formaldehyde => 5,10-Methylenetetrahydromethanopterin. 5,6,7,8-Tetrahydromethanopterin + Formaldehyde <=> 5,10-Methylenetetrahydromethanopterin + H2O (R08058, EC 4.2.1.147). Catalysed by 5,6,7,8-tetrahydromethanopterin hydro-lyase: fae (MTUNDRAET4_1948), fae (MTUNDRAET4_2726), MTUNDRAET4_3737, MTUNDRAET4_4163.
  Methylamine => N-Methyl-L-glutamate. Methylamine + L-Glutamate <=> Ammonia + N-Methyl-L-glutamate (R01586, EC 2.1.1.21). Catalysed by methylamine---glutamate N-methyltransferase subunit A: glxB (MTUNDRAET4_3079); methylamine---glutamate N-methyltransferase subunit B: glxC (MTUNDRAET4_3080); methylamine---glutamate N-methyltransferase subunit C: MTUNDRAET4_2825.
  N-Methyl-L-glutamate => Formaldehyde. N-Methyl-L-glutamate + Acceptor + H2O <=> L-Glutamate + Formaldehyde + Reduced acceptor (R00609, EC 1.5.99.5). Catalysed by methylglutamate dehydrogenase subunit A: MTUNDRAET4_2820, MTUNDRAET4_3087; methylglutamate dehydrogenase subunit B: soxD (MTUNDRAET4_2819), soxD (MTUNDRAET4_3088); methylglutamate dehydrogenase subunit C: MTUNDRAET4_2818, MTUNDRAET4_3089, MTUNDRAET4_3090; methylglutamate dehydrogenase subunit D: MTUNDRAET4_2816, MTUNDRAET4_3091.
  Trimethylamine => Trimethylamine N-oxide. Trimethylamine + NADPH + H+ + Oxygen <=> Trimethylamine N-oxide + NADP+ + H2O (R05623, EC 1.14.13.148). Catalysed by trimethylamine monooxygenase: MTUNDRAET4_3218.

## Other genes on the map
  mxaG (MTUNDRAET4_1610): cytochrome c-L [K16255]
  mxaA (MTUNDRAET4_1605): mxaA protein [K16256]
  mxaC (MTUNDRAET4_1604): mxaC protein [K16257]
  mxaK (MTUNDRAET4_1603): mxaK protein [K16258]
  mxaL (MTUNDRAET4_1602): mxaL protein [K16259]

This pathway is Methane metabolism - Methylocella tundrae.
KEGG pathway mtun00680
Class: Metabolism > Energy metabolism

## Modules complete in this genome
  Serine biosynthesis, glycerate-3P => serine (M00020)
  Formaldehyde assimilation, serine pathway (M00346)
  Methane oxidation, methanotroph, methane => formaldehyde (M00174)
